One subsystem of AGORA2 Cohnella laeviribosi DSM 21336, a genome-scale metabolic model of Cohnella laeviribosi DSM 21336, version 2.01: 7 reactions and 9 genes.

- Glycine + O2 => Hydrogen peroxide + Iminoglycine in the cytosol. Glycine oxidase (EC 1.4.3.19), encoded by F560_RS0105225. MetaNetX MNXR94114.
- Glycine + Water + O2 => glyoxylate + Hydrogen peroxide + Ammonium in the cytosol. Glycine oxidase (EC 1.4.3.19, 1.4.3.3), encoded by F560_RS0105225.
- 4-Amino-5-hydroxymethyl-2-methylpyrimidine + ATP => 4-Amino-2-methyl-5-phosphomethylpyrimidine + ADP + proton in the cytosol. hydroxymethylpyrimidine kinase (ATP) (EC 2.7.1.49), encoded by F560_RS0105220. MetaNetX MNXR2985.
- 4-Amino-2-methyl-5-phosphomethylpyrimidine + ATP => 2-Methyl-4-amino-5-hydroxymethylpyrimidine diphosphate + ADP in the cytosol. phosphomethylpyrimidine kinase (EC 2.7.4.7), encoded by F560_RS0105220. MetaNetX MNXR69768.
- 2-Methyl-4-amino-5-hydroxymethylpyrimidine diphosphate + 4-Methyl-5-(2-phosphoethyl)-thiazole + proton => Diphosphate + Thiamin monophosphate in the cytosol. thiamine-phosphate diphosphorylase (EC 2.5.1.3), encoded by F560_RS0105240. MetaNetX MNXR55960.
- ATP + L-cysteine + 1-deoxy-D-xylulose 5-phosphate + L-tyrosine => 4-Hydroxy-benzyl alcohol + 4-Methyl-5-(2-phosphoethyl)-thiazole + L-alanine + AMP + Carbon dioxide + Water + proton + Diphosphate in the cytosol. thiazole phosphate synthesis, encoded by unknown genes and (F560_RS0119090 or F560_RS0108120 or F560_RS0106855 or F560_RS0120310) and F560_RS0105230. MetaNetX MNXR69971.
- ATP + Thiamin => AMP + proton + Thiamine diphosphate in the cytosol. Thiamin Pyrophosphokinase (Ec 2.7.6.2), encoded by F560_RS0113035. KEGG R00619; MetaNetX MNXR104886.

Genes: F560_RS0105225, F560_RS0105220, F560_RS0119090, F560_RS0108120, F560_RS0106855, F560_RS0120310, F560_RS0105230, F560_RS0113035, F560_RS0105240

Subsystem: Thiamine metabolism